Lipoprotein biosynthesis (signal peptide cleavage) in Erwinia typographi

Class: Protein modification. Proteins placed by automatic annotation (unreviewed entries).

Other members. Genes: lspA (NG99_21900, A0A0A3YSU7)
